# Pantothenate and CoA biosynthesis - Dermacoccus abyssi
KEGG pathway day00770
Organism: Dermacoccus abyssi (Prokaryotes > Bacteria > Actinomycetota > Dermacoccus)
Genes are placed on KEGG's reference pathway by orthology. The organism may not use every step.
Class: Metabolism > Metabolism of cofactors and vitamins

[Pantothenate biosynthesis, valine/L-aspartate => pantothenate (module M00119, complete in this genome)]
1. L-Valine <=> 3-Methyl-2-oxobutanoic acid. L-Valine + 2-Oxoglutarate <=> 3-Methyl-2-oxobutanoic acid + L-Glutamate (R01214, EC 2.6.1.42). Catalysed by branched-chain amino acid aminotransferase: FV141_04505, FV141_06040.
2. 3-Methyl-2-oxobutanoic acid => 2-Dehydropantoate. 5,10-Methylenetetrahydrofolate + 3-Methyl-2-oxobutanoic acid + H2O <=> Tetrahydrofolate + 2-Dehydropantoate (R01226, EC 2.1.2.11). Catalysed by 3-methyl-2-oxobutanoate hydroxymethyltransferase: panB (FV141_07970).
3. 2-Dehydropantoate <=> (R)-Pantoate. (R)-Pantoate + NADP+ <=> 2-Dehydropantoate + NADPH + H+ (R02472, EC 1.1.1.169). Catalysed by 2-dehydropantoate 2-reductase: FV141_11880.
4. New starting compound: L-Aspartate => beta-Alanine. L-Aspartate <=> beta-Alanine + CO2 (R00489, EC 4.1.1.11). Catalysed by aspartate 1-decarboxylase: FV141_03640.
5. (R)-Pantoate + beta-Alanine => Pantothenate. ATP + (R)-Pantoate + beta-Alanine <=> AMP + Diphosphate + Pantothenate (R02473, EC 6.3.2.1). Catalysed by pantoate--beta-alanine ligase: FV141_11920.

[Coenzyme A biosynthesis, pantothenate => CoA (module M00120, complete in this genome)]
1. Pantothenate => D-4'-Phosphopantothenate. ATP + Pantothenate <=> ADP + D-4'-Phosphopantothenate (R03018, EC 2.7.1.33). Catalysed by type I pantothenate kinase: FV141_10255.
2. D-4'-Phosphopantothenate => (R)-4'-Phosphopantothenoyl-L-cysteine. CTP + D-4'-Phosphopantothenate + L-Cysteine <=> CMP + Diphosphate + (R)-4'-Phosphopantothenoyl-L-cysteine (R04231, EC 6.3.2.5). Catalysed by phosphopantothenoylcysteine decarboxylase / phosphopantothenate---cysteine ligase: coaBC (FV141_07510).
3. (R)-4'-Phosphopantothenoyl-L-cysteine => Pantetheine 4'-phosphate. (R)-4'-Phosphopantothenoyl-L-cysteine <=> Pantetheine 4'-phosphate + CO2 (R03269, EC 4.1.1.36). Catalysed by phosphopantothenoylcysteine decarboxylase / phosphopantothenate---cysteine ligase: coaBC.
4. Pantetheine 4'-phosphate <=> Dephospho-CoA. ATP + Pantetheine 4'-phosphate <=> Diphosphate + Dephospho-CoA (R03035, EC 2.7.7.3). Catalysed by pantetheine-phosphate adenylyltransferase: coaD (FV141_08895).
5. Dephospho-CoA => CoA. ATP + Dephospho-CoA <=> ADP + CoA (R00130, EC 2.7.1.24). Catalysed by dephospho-CoA kinase: FV141_07075.

[Further reactions]
CoA + Apo-[acyl-carrier protein] => Acyl-carrier protein + Adenosine 3',5'-bisphosphate. CoA + Apo-[acyl-carrier protein] <=> Adenosine 3',5'-bisphosphate + Acyl-carrier protein (R01625, EC 2.7.8.7, 2.7.8.-). Catalysed by holo-[acyl-carrier protein] synthase: FV141_10235; 4'-phosphopantetheinyl transferase: FV141_12825.
Pyruvate => (S)-2-Acetolactate. (S)-2-Acetolactate + CO2 <=> 2 Pyruvate (R00226, EC 2.2.1.6). Catalysed by acetolactate synthase I/II/III large subunit: FV141_12375, FV141_04475; acetolactate synthase I/III small subunit: ilvN (FV141_04480).
(S)-2-Acetolactate => (R)-2,3-Dihydroxy-3-methylbutanoate. (R)-2,3-Dihydroxy-3-methylbutanoate + NADP+ <=> (S)-2-Acetolactate + NADPH + H+ (R04439, EC 1.1.1.86). Catalysed by ketol-acid reductoisomerase: ilvC (FV141_04485).
(R)-2,3-Dihydroxy-3-methylbutanoate => 3-Methyl-2-oxobutanoic acid. (R)-2,3-Dihydroxy-3-methylbutanoate <=> 3-Methyl-2-oxobutanoic acid + H2O (R04441, EC 4.2.1.9). Catalysed by dihydroxy-acid dehydratase: ilvD (FV141_04490).
Pantetheine => Pantetheine 4'-phosphate. ATP + Pantetheine <=> ADP + Pantetheine 4'-phosphate (R02971, EC 2.7.1.33). Catalysed by type I pantothenate kinase: FV141_10255.
N-((R)-Pantothenoyl)-L-cysteine => (R)-4'-Phosphopantothenoyl-L-cysteine. ATP + N-((R)-Pantothenoyl)-L-cysteine <=> ADP + (R)-4'-Phosphopantothenoyl-L-cysteine (R04391, EC 2.7.1.33). Catalysed by type I pantothenate kinase: FV141_10255.

[Modules complete in this genome]
Valine/isoleucine biosynthesis, pyruvate => valine / 2-oxobutanoate => isoleucine (M00019)
Pantothenate biosynthesis, valine/L-aspartate => pantothenate (M00119)
Coenzyme A biosynthesis, pantothenate => CoA (M00120)
